Non-homologous end-joining - Trichomycterus rosablanca
KEGG pathway trn03450
Organism: Trichomycterus rosablanca (Eukaryotes > Animals > Fishes > Siluriformes)
The steps and any description are KEGG's general ones. This genome's genes are matched to them by orthology.
Class: Genetic Information Processing > Replication and repair

Nonhomologous end joining (NHEJ) eliminates DNA double-strand breaks (DSBs) by direct ligation. NHEJ involves binding of the KU heterodimer to double-stranded DNA ends, recruitment of DNA-PKcs (MRX complex in yeast), processing of ends, and recruitment of the DNA ligase IV (LIG4)-XRCC4 complex, which brings about ligation. A recent study shows that bacteria accomplish NHEJ using just two proteins (Ku and DNA ligase), whereas eukaryotes require many factors. NHEJ repairs DSBs at all stages of the cell cycle, bringing about the ligation of two DNA DSBs without the need for sequence homology, and so is error-prone.

Genes
* dntt (134314595): DNA nucleotidylexotransferase [K00977; EC 2.7.7.31]
* poll (134328611): DNA polymerase lambda [K03512; EC 2.7.7.7, 4.2.99.-]
* polm (134332634): DNA polymerase mu [K03513; EC 2.7.7.7]
* zgc:110269 (134302571): flap endonuclease-1 [K04799; EC 3.1.-.-]
* fen1 (134309769): flap endonuclease-1 [K04799; EC 3.1.-.-]
* prkdc (134311879): DNA-dependent protein kinase catalytic subunit [K06642; EC 2.7.11.1]
* lig4 (134328680): DNA ligase 4 [K10777; EC 6.5.1.1]
* mre11a (134302715): double-strand break repair protein MRE11 [K10865]
* rad50 (134330479): DNA repair protein RAD50 [K10866; EC 3.6.-.-]
* xrcc6 (134321392): ATP-dependent DNA helicase 2 subunit 1 [K10884]
* xrcc5 (134323931): ATP-dependent DNA helicase 2 subunit 2 [K10885]
* xrcc4 (134332798): DNA-repair protein XRCC4 [K10886]
* dclre1c (134323703): DNA cross-link repair 1C protein [K10887; EC 3.1.-.-]
* nhej1 (134316401): non-homologous end-joining factor 1 [K10980]
